Valine, leucine and isoleucine degradation - Rothia aeria
KEGG pathway raj00280
Organism: Rothia aeria (Prokaryotes > Bacteria > Actinomycetota > Rothia)
Projected from a reference pathway through KEGG orthologs, so not all of it need apply to this organism.
Class: Metabolism > Amino acid metabolism

Reactions
* L-Leucine <=> 4-Methyl-2-oxopentanoate. L-Leucine + 2-Oxoglutarate <=> 4-Methyl-2-oxopentanoate + L-Glutamate (R01090, EC 2.6.1.42). Catalysed by branched-chain amino acid aminotransferase: RA11412_1551.
* 4-Methyl-2-oxopentanoate + Thiamin diphosphate => 3-Methyl-1-hydroxybutyl-ThPP. 4-Methyl-2-oxopentanoate + Thiamin diphosphate <=> 3-Methyl-1-hydroxybutyl-ThPP + CO2 (R07601, EC 1.2.4.4). Catalysed by 2-oxoisovalerate dehydrogenase E1 component subunit alpha: RA11412_0194, RA11412_0195; 2-oxoisovalerate dehydrogenase E1 component subunit beta: RA11412_0193.
* 3-Methyl-1-hydroxybutyl-ThPP + Enzyme N6-(lipoyl)lysine <=> [Dihydrolipoyllysine-residue (2-methylpropanoyl)transferase] S-(3-methylbutanoyl)dihydrolipoyllysine + Thiamin diphosphate (R07602, EC 1.2.4.4). Catalysed by 2-oxoisovalerate dehydrogenase E1 component subunit alpha: RA11412_0194, RA11412_0195; 2-oxoisovalerate dehydrogenase E1 component subunit beta: RA11412_0193.
* [Dihydrolipoyllysine-residue (2-methylpropanoyl)transferase] S-(3-methylbutanoyl)dihydrolipoyllysine => 3-Methylbutanoyl-CoA + Enzyme N6-(dihydrolipoyl)lysine. 3-Methylbutanoyl-CoA + Enzyme N6-(dihydrolipoyl)lysine <=> CoA + [Dihydrolipoyllysine-residue (2-methylpropanoyl)transferase] S-(3-methylbutanoyl)dihydrolipoyllysine (R04097, EC 2.3.1.168). Catalysed by 2-oxoisovalerate dehydrogenase E2 component (dihydrolipoyl transacylase): RA11412_0191.
* Enzyme N6-(dihydrolipoyl)lysine => Enzyme N6-(lipoyl)lysine. Enzyme N6-(dihydrolipoyl)lysine + NAD+ <=> Enzyme N6-(lipoyl)lysine + NADH + H+ (R07618, EC 1.8.1.4). Catalysed by dihydrolipoyl dehydrogenase: RA11412_2234.
* Propanoyl-CoA => (S)-Methylmalonyl-CoA. ATP + Propanoyl-CoA + HCO3- <=> ADP + Orthophosphate + (S)-Methylmalonyl-CoA (R01859, EC 6.4.1.3). Catalysed by acetyl-CoA/propionyl-CoA/long-chain acyl-CoA carboxylase, biotin carboxylase, biotin carboxyl carrier protein: RA11412_1161; propionyl-CoA/long-chain acyl-CoA carboxylase carboxyl transferase subunit: RA11412_1172.
* 3-Methyl-2-oxobutanoic acid + Thiamin diphosphate => 2-Methyl-1-hydroxypropyl-ThPP. 3-Methyl-2-oxobutanoic acid + Thiamin diphosphate <=> 2-Methyl-1-hydroxypropyl-ThPP + CO2 (R07599, EC 1.2.4.4). Catalysed by 2-oxoisovalerate dehydrogenase E1 component subunit alpha: RA11412_0194, RA11412_0195; 2-oxoisovalerate dehydrogenase E1 component subunit beta: RA11412_0193.
* 2-Methyl-1-hydroxypropyl-ThPP + Enzyme N6-(lipoyl)lysine <=> [Dihydrolipoyllysine-residue (2-methylpropanoyl)transferase] S-(2-methylpropanoyl)dihydrolipoyllysine + Thiamin diphosphate (R07600, EC 1.2.4.4). Catalysed by 2-oxoisovalerate dehydrogenase E1 component subunit alpha: RA11412_0194, RA11412_0195; 2-oxoisovalerate dehydrogenase E1 component subunit beta: RA11412_0193.
* (S)-3-Methyl-2-oxopentanoic acid + Thiamin diphosphate => 2-Methyl-1-hydroxybutyl-ThPP. (S)-3-Methyl-2-oxopentanoic acid + Thiamin diphosphate <=> 2-Methyl-1-hydroxybutyl-ThPP + CO2 (R07603, EC 1.2.4.4). Catalysed by 2-oxoisovalerate dehydrogenase E1 component subunit alpha: RA11412_0194, RA11412_0195; 2-oxoisovalerate dehydrogenase E1 component subunit beta: RA11412_0193.
* Enzyme N6-(lipoyl)lysine + 2-Methyl-1-hydroxybutyl-ThPP => [Dihydrolipoyllysine-residue (2-methylpropanoyl)transferase] S-(2-methylbutanoyl)dihydrolipoyllysine + Thiamin diphosphate. 2-Methyl-1-hydroxybutyl-ThPP + Enzyme N6-(lipoyl)lysine <=> [Dihydrolipoyllysine-residue (2-methylpropanoyl)transferase] S-(2-methylbutanoyl)dihydrolipoyllysine + Thiamin diphosphate (R07604, EC 1.2.4.4). Catalysed by 2-oxoisovalerate dehydrogenase E1 component subunit alpha: RA11412_0194, RA11412_0195; 2-oxoisovalerate dehydrogenase E1 component subunit beta: RA11412_0193.
* [Dihydrolipoyllysine-residue (2-methylpropanoyl)transferase] S-(2-methylbutanoyl)dihydrolipoyllysine => (S)-2-Methylbutanoyl-CoA + Enzyme N6-(dihydrolipoyl)lysine. (S)-2-Methylbutanoyl-CoA + Enzyme N6-(dihydrolipoyl)lysine <=> CoA + [Dihydrolipoyllysine-residue (2-methylpropanoyl)transferase] S-(2-methylbutanoyl)dihydrolipoyllysine (R03174, EC 2.3.1.168). Catalysed by 2-oxoisovalerate dehydrogenase E2 component (dihydrolipoyl transacylase): RA11412_0191.
* [Dihydrolipoyllysine-residue (2-methylpropanoyl)transferase] S-(2-methylpropanoyl)dihydrolipoyllysine => 2-Methylpropanoyl-CoA + Enzyme N6-(dihydrolipoyl)lysine. 2-Methylpropanoyl-CoA + Enzyme N6-(dihydrolipoyl)lysine <=> CoA + [Dihydrolipoyllysine-residue (2-methylpropanoyl)transferase] S-(2-methylpropanoyl)dihydrolipoyllysine (R02662, EC 2.3.1.168). Catalysed by 2-oxoisovalerate dehydrogenase E2 component (dihydrolipoyl transacylase): RA11412_0191.
* L-Valine <=> 3-Methyl-2-oxobutanoic acid. L-Valine + 2-Oxoglutarate <=> 3-Methyl-2-oxobutanoic acid + L-Glutamate (R01214, EC 2.6.1.42). Catalysed by branched-chain amino acid aminotransferase: RA11412_1551.
* L-Isoleucine <=> (S)-3-Methyl-2-oxopentanoic acid. L-Isoleucine + 2-Oxoglutarate <=> (S)-3-Methyl-2-oxopentanoic acid + L-Glutamate (R02199, EC 2.6.1.42). Catalysed by branched-chain amino acid aminotransferase: RA11412_1551.
* L-3-Aminoisobutanoate <=> (S)-Methylmalonate semialdehyde. L-3-Aminoisobutanoate + 2-Oxoglutarate <=> (S)-Methylmalonate semialdehyde + L-Glutamate (R04188, EC 2.6.1.22). Catalysed by 4-aminobutyrate aminotransferase / (S)-3-amino-2-methylpropionate transaminase / 5-aminovalerate transaminase: RA11412_1819.
